AGORA2 Achromobacter xylosoxidans ERR2221247: Valine, leucine, and isoleucine metabolism
Organism: Achromobacter xylosoxidans ERR2221247
45 reactions and 69 genes.

1. (R)-2,3-Dihydroxy-3-methylpentanoate:NADP+ oxidoreductase, EC 1.1.1.86
   (R)-2,3-Dihydroxy-3-methylpentanoate + NADP+ <-> (R)-3-Hydroxy-3-methyl-2-oxopentanoate + H+ + NADPH  (cytosol)
   Genes: ERR2221247.contigs.RAST.CDS.5092

2. (S)-2-Aceto-2-hydroxybutanoate isomerase, EC 1.1.1.86, 5.4.99.3
   (S)-2-Aceto-2-hydroxybutanoate <-> (R)-3-Hydroxy-3-methyl-2-oxopentanoate  (cytosol)
   Genes: ERR2221247.contigs.RAST.CDS.5092

3. 3-hydroxyisobutyryl-CoA hydrolase, EC 3.1.2.4
   (S)-3-Hydroxyisobutyryl-CoA + H2O -> 3-hydroxy-2-methylpropanoate + CoA + H+  (cytosol)
   Genes: ERR2221247.contigs.RAST.CDS.2156

4. 3 hydroxyisobutyrate dehydrogenase, EC 1.1.1.31
   3-hydroxy-2-methylpropanoate + NAD+ -> 2-methyl-3-oxopropanoate + H+ + NADH  (cytosol)
   Genes: (ERR2221247.contigs.RAST.CDS.4198 or ERR2221247.contigs.RAST.CDS.2157 or ERR2221247.contigs.RAST.CDS.2519 or ERR2221247.contigs.RAST.CDS.3757) or (ERR2221247.contigs.RAST.CDS.491 or ERR2221247.contigs.RAST.CDS.6113 or ERR2221247.contigs.RAST.CDS.1707 or ERR2221247.contigs.RAST.CDS.1486 or ERR2221247.contigs.RAST.CDS.4803 or ERR2221247.contigs.RAST.CDS.416 or ERR2221247.contigs.RAST.CDS.492 or ERR2221247.contigs.RAST.CDS.3909 or ERR2221247.contigs.RAST.CDS.3911)

5. methylmalonate-semialdehyde dehydrogenase, EC 1.2.1.27
   2-methyl-3-oxopropanoate + CoA + NAD+ -> CO2 + NADH + Propanoyl-CoA  (cytosol)
   Genes: ERR2221247.contigs.RAST.CDS.2713 or ERR2221247.contigs.RAST.CDS.5291

6. 3-hydroxyisobutyrate dehydrogenase, EC 1.1.1.31
   3-hydroxy-2-methylpropanoate + NAD+ -> H+ + (S)-Methylmalonate semialdehyde + NADH  (cytosol)

7. (S)-Methylmalonate semialdehyde:NAD+ oxidoreductase (CoA-propanoylating), EC 1.2.1.27
   CoA + (S)-Methylmalonate semialdehyde + NAD+ -> CO2 + NADH + Propanoyl-CoA  (cytosol)

8. 3-methylbutanoyl-CoA:enzyme N6-(dihydrolipoyl)lysine, EC 2.3.1.168
   dihydrolipoamide + Isovaleryl-CoA <-> S-(2-Methylbutanoyl)-dihydrolipoamide + CoA  (cytosol)
   Genes: ERR2221247.contigs.RAST.CDS.1317

9. (S)-2-methylbutanoyl-CoA:enzyme N6-(dihydrolipoyl)lysine S-(2-methylbutanoyl)transferase, EC 2.3.1.168
   2-methylbutanoyl-CoA(4-) + dihydrolipoamide <-> S-(2-Methylbutanoyl)-dihydrolipoamide + CoA  (cytosol)
   Genes: ERR2221247.contigs.RAST.CDS.1317

10. LPAMMBT2, EC 1.2.4.4
   2-Methyl-1-hydroxybutyl-TPP + lipoamide <-> S-(2-Methylbutanoyl)-dihydrolipoamide + Thiamine diphosphate  (cytosol)
   Genes: (ERR2221247.contigs.RAST.CDS.3689 or ERR2221247.contigs.RAST.CDS.1319) and (ERR2221247.contigs.RAST.CDS.3689 or ERR2221247.contigs.RAST.CDS.1318)

11. Branched-chain alpha-keto acid dehydrogenase, E1 component, beta subunit (EC 1.2.4.4)
   3-methyl-2-oxobutanoate + H+ + Thiamine diphosphate -> 2-Methyl-1-hydroxypropyl-TPP + CO2  (cytosol)
   Genes: (ERR2221247.contigs.RAST.CDS.1318 or ERR2221247.contigs.RAST.CDS.3689) and (ERR2221247.contigs.RAST.CDS.1319 or ERR2221247.contigs.RAST.CDS.3689)

12. LPAMMPT, EC 1.2.4.4
   2-Methyl-1-hydroxypropyl-TPP + lipoamide <-> S-(2-Methylpropanoyl)-dihydrolipoamide + Thiamine diphosphate  (cytosol)
   Genes: (ERR2221247.contigs.RAST.CDS.1318 or ERR2221247.contigs.RAST.CDS.3689) and (ERR2221247.contigs.RAST.CDS.1319 or ERR2221247.contigs.RAST.CDS.3689)

13. 2-methylpropanoyl-coa[c]:enzyme N6-(dihydrolipoyl)lysine, EC 2.3.1.168
   dihydrolipoamide + isobutyryl-CoA(4-) <-> S-(2-Methylpropanoyl)-dihydrolipoamide + CoA  (cytosol)
   Genes: ERR2221247.contigs.RAST.CDS.1317

14. 3 methyl 2 oxopentanoate decarboxylase, EC 1.2.4.4
   3-methyl-2-oxopentanoate + H+ + Thiamine diphosphate -> 2-Methyl-1-hydroxybutyl-TPP + CO2  (cytosol)
   Genes: (ERR2221247.contigs.RAST.CDS.3689 or ERR2221247.contigs.RAST.CDS.1319) and (ERR2221247.contigs.RAST.CDS.1318 or ERR2221247.contigs.RAST.CDS.3689)

15. 4-methyl-2-oxopentanoate decarboxylase, EC 1.2.4.4
   4-methyl-2-oxopentanoate + H+ + Thiamine diphosphate -> 3-Methyl-1-hydroxybutyl-TPP + CO2  (cytosol)
   Genes: (ERR2221247.contigs.RAST.CDS.1318 or ERR2221247.contigs.RAST.CDS.3689) and (ERR2221247.contigs.RAST.CDS.3689 or ERR2221247.contigs.RAST.CDS.1319)

16. LPAMMBT, EC 1.2.4.4
   3-Methyl-1-hydroxybutyl-TPP + lipoamide <-> S-(3-Methylbutanoyl)-dihydrolipoamide + Thiamine diphosphate  (cytosol)
   Genes: (ERR2221247.contigs.RAST.CDS.3689 or ERR2221247.contigs.RAST.CDS.1319) and (ERR2221247.contigs.RAST.CDS.1318 or ERR2221247.contigs.RAST.CDS.3689)

17. (S)-2-Aceto-2-hydroxybutanoate pyruvate-lyase (carboxylating), EC 2.2.1.6
   2-Oxobutanoate + Hydroxy ethyl Thiamin diphosphate <-> (S)-2-Aceto-2-hydroxybutanoate + Thiamine diphosphate  (cytosol)
   Genes: ERR2221247.contigs.RAST.CDS.5091 and (ERR2221247.contigs.RAST.CDS.5090 or ERR2221247.contigs.RAST.CDS.2085)

18. pyruvatethiamin diphosphate acetaldehydetransferase, EC 2.2.1.6
   H+ + Pyruvate + Thiamine diphosphate -> CO2 + Hydroxy ethyl Thiamin diphosphate  (cytosol)
   Genes: (ERR2221247.contigs.RAST.CDS.5091 and (ERR2221247.contigs.RAST.CDS.2085 or ERR2221247.contigs.RAST.CDS.5090)) or (ERR2221247.contigs.RAST.CDS.812 or ERR2221247.contigs.RAST.CDS.188 or ERR2221247.contigs.RAST.CDS.5351)

19. 2-Acetolactate pyruvate-lyase (carboxylating), EC 2.2.1.6
   (S)-2-Acetolactate + Thiamine diphosphate <-> Hydroxy ethyl Thiamin diphosphate + Pyruvate  (cytosol)
   Genes: ERR2221247.contigs.RAST.CDS.5091 and (ERR2221247.contigs.RAST.CDS.2085 or ERR2221247.contigs.RAST.CDS.5090)

20. Valine-pyruvate aminotransferase, reversible, EC 2.6.1.66
   Pyruvate + L-valine <-> 3-methyl-2-oxobutanoate + L-alanine  (cytosol)
   Genes: ERR2221247.contigs.RAST.CDS.124

21. 3-methyl-2-oxobutanoate synthase, EC 2.3.3.13, 4.1.3.12
   3-Carboxy-3-hydroxy-4-methylpentanoate + CoA + H+ <-> 3-methyl-2-oxobutanoate + Acetyl-CoA + H2O  (cytosol)
   Genes: ERR2221247.contigs.RAST.CDS.3682 or ERR2221247.contigs.RAST.CDS.1995

22. 2-oxoisovalerate dehydrogenase (acylating; 3-methyl-2-oxobutanoate), EC 1.2.1.25
   3-methyl-2-oxobutanoate + CoA + NAD+ -> CO2 + isobutyryl-CoA(4-) + NADH  (cytosol)

23. acyl-CoA dehydrogenase (Isobutiryl-CoA), EC 1.3.8.1
   2 isobutyryl-CoA(4-) + O2 -> 2 2-Methylprop-2-enoyl-CoA + 2 H2O  (cytosol)
   Genes: ERR2221247.contigs.RAST.CDS.1709 or ERR2221247.contigs.RAST.CDS.2114 or ERR2221247.contigs.RAST.CDS.3913 or ERR2221247.contigs.RAST.CDS.2035 or ERR2221247.contigs.RAST.CDS.493 or ERR2221247.contigs.RAST.CDS.374 or ERR2221247.contigs.RAST.CDS.2238 or ERR2221247.contigs.RAST.CDS.2547 or ERR2221247.contigs.RAST.CDS.3049 or ERR2221247.contigs.RAST.CDS.2018

24. 2-Methylpropanoyl-coa[c]:(acceptor) 2,3-oxidoreductase, EC 1.3.8.1, 1.3.8.7, 1.3.99.12
   FAD + isobutyryl-CoA(4-) <-> 2-Methylprop-2-enoyl-CoA + FADH2  (cytosol)
   Genes: ERR2221247.contigs.RAST.CDS.2155 or (ERR2221247.contigs.RAST.CDS.3026 or ERR2221247.contigs.RAST.CDS.2348)

25. Valine Transaminase, EC 2.6.1.42, 2.6.1.6
   2-Oxoglutarate + L-valine <-> 3-methyl-2-oxobutanoate + L-glutamate  (cytosol)
   Genes: ERR2221247.contigs.RAST.CDS.5228 or ERR2221247.contigs.RAST.CDS.2895

26. Isoleucine Transaminase, EC 2.6.1.42
   2-Oxoglutarate + L-isoleucine <-> 3-methyl-2-oxopentanoate + L-glutamate  (cytosol)
   Genes: ERR2221247.contigs.RAST.CDS.5228 or ERR2221247.contigs.RAST.CDS.2895

27. 2-oxoisovalerate dehydrogenase (acylating; 3-methyl-2-oxopentanoate), EC 1.2.1.25
   3-methyl-2-oxopentanoate + CoA + NAD+ -> 2-methylbutanoyl-CoA(4-) + CO2 + NADH  (cytosol)

28. (S)-2-methylbutanoyl-coa[c]:acceptor 2,3-oxidoreductase, EC 1.3.8.1, 1.3.8.7, 1.3.99.12
   2-methylbutanoyl-CoA(4-) + FAD <-> 2-methylcrotonoyl-CoA(4-) + FADH2  (cytosol)
   Genes: ERR2221247.contigs.RAST.CDS.2155 or (ERR2221247.contigs.RAST.CDS.3026 or ERR2221247.contigs.RAST.CDS.2348)

29. (S)-2-methylbutanoyl-CoA:oxygen 2,3-oxidoreductase, EC 1.3.8.1
   2 2-methylbutanoyl-CoA(4-) + O2 -> 2 2-methylcrotonoyl-CoA(4-) + 2 H2O  (cytosol)
   Genes: (ERR2221247.contigs.RAST.CDS.4542 or ERR2221247.contigs.RAST.CDS.5404) or (ERR2221247.contigs.RAST.CDS.2018 or ERR2221247.contigs.RAST.CDS.3049 or ERR2221247.contigs.RAST.CDS.2547 or ERR2221247.contigs.RAST.CDS.2238 or ERR2221247.contigs.RAST.CDS.374 or ERR2221247.contigs.RAST.CDS.2035 or ERR2221247.contigs.RAST.CDS.493 or ERR2221247.contigs.RAST.CDS.3913 or ERR2221247.contigs.RAST.CDS.1709 or ERR2221247.contigs.RAST.CDS.2114)

30. Leucine Transaminase, EC 2.6.1.42, 2.6.1.6, 2.6.1.67
   2-Oxoglutarate + L-leucine <-> 4-methyl-2-oxopentanoate + L-glutamate  (cytosol)
   Genes: ERR2221247.contigs.RAST.CDS.2895 or ERR2221247.contigs.RAST.CDS.5228

31. Lipoamide synthase, EC 1.2.4.1
   S-Acetyldihydrolipoamide + Thiamine diphosphate -> Hydroxy ethyl Thiamin diphosphate + lipoamide  (cytosol)
   Genes: ERR2221247.contigs.RAST.CDS.188 or ERR2221247.contigs.RAST.CDS.812 or ERR2221247.contigs.RAST.CDS.5351

32. 3-Methylbutanoyl-CoA:(acceptor) 2,3-oxidoreductase, EC 1.3.8.4
   FAD + Isovaleryl-CoA <-> 3-methylbut-2-enoyl-CoA(4-) + FADH2  (cytosol)
   Genes: ERR2221247.contigs.RAST.CDS.2018

33. Methylcrotonyl-CoA carboxylase, EC 6.4.1.4
   3-methylbut-2-enoyl-CoA(4-) + ATP + Bicarbonate <-> trans-3-methylglutaconyl-CoA(5-) + ADP + H+ + phosphate  (cytosol)
   Genes: ERR2221247.contigs.RAST.CDS.2022 or (ERR2221247.contigs.RAST.CDS.2021 and unknown gene)

34. (S)-3-Hydroxy-3-methylglutaryl-CoA hydro-lyase, EC 4.2.1.18
   Hydroxymethylglutaryl-CoA <-> trans-3-methylglutaconyl-CoA(5-) + H2O  (cytosol)
   Genes: ERR2221247.contigs.RAST.CDS.1554 or ERR2221247.contigs.RAST.CDS.1082

35. dihydroxy-acid dehydratase (2,3-dihydroxy-3-methylbutanoate), EC 4.2.1.9
   (R)-2,3-Dihydroxy-3-methylbutanoate -> 3-methyl-2-oxobutanoate + H2O  (cytosol)
   Genes: ERR2221247.contigs.RAST.CDS.3684 or ERR2221247.contigs.RAST.CDS.1096 or ERR2221247.contigs.RAST.CDS.4534 or ERR2221247.contigs.RAST.CDS.1483

36. Dihydroxy-acid dehydratase (2,3-dihydroxy-3-methylpentanoate), EC 4.2.1.9
   (R)-2,3-Dihydroxy-3-methylpentanoate -> 3-methyl-2-oxopentanoate + H2O  (cytosol)
   Genes: ERR2221247.contigs.RAST.CDS.1483 or ERR2221247.contigs.RAST.CDS.4534 or ERR2221247.contigs.RAST.CDS.1096 or ERR2221247.contigs.RAST.CDS.3684

37. 3-isopropylmalate dehydrogenase (EC 1.1.1.85)
   3-Carboxy-2-hydroxy-4-methylpentanoate + NAD+ <-> 3-Carboxy-4-methyl-2-oxopentanoate + H+ + NADH  (cytosol)
   Genes: ERR2221247.contigs.RAST.CDS.964

38. 3-isopropylmalate dehydratase, EC 4.2.1.33
   3-Carboxy-2-hydroxy-4-methylpentanoate <-> 2-Isopropylmaleate + H2O  (cytosol)
   Genes: (ERR2221247.contigs.RAST.CDS.3434 or ERR2221247.contigs.RAST.CDS.965) or (ERR2221247.contigs.RAST.CDS.3433 or ERR2221247.contigs.RAST.CDS.966) or ((ERR2221247.contigs.RAST.CDS.3433 or ERR2221247.contigs.RAST.CDS.966) and (ERR2221247.contigs.RAST.CDS.965 or ERR2221247.contigs.RAST.CDS.3434))

39. 2-isopropylmalate hydratase, EC 4.2.1.33
   2-Isopropylmaleate + H2O <-> 3-Carboxy-3-hydroxy-4-methylpentanoate  (cytosol)
   Genes: (ERR2221247.contigs.RAST.CDS.965 or ERR2221247.contigs.RAST.CDS.3434) or (ERR2221247.contigs.RAST.CDS.3433 or ERR2221247.contigs.RAST.CDS.966) or ((ERR2221247.contigs.RAST.CDS.3434 or ERR2221247.contigs.RAST.CDS.965) and (ERR2221247.contigs.RAST.CDS.3433 or ERR2221247.contigs.RAST.CDS.966))

40. ketol-acid reductoisomerase (2,3-dihydroxy-3-methylbutanoate), EC 1.1.1.86
   (R)-2,3-Dihydroxy-3-methylbutanoate + NADP+ <-> (S)-2-Acetolactate + H+ + NADPH  (cytosol)
   Genes: ERR2221247.contigs.RAST.CDS.5092

41. (S)-2-Acetolactate isomerase, EC 5.4.99.3, 1.1.1.86
   (S)-2-Acetolactate <-> 2-Oxo-3-hydroxyisovalerate  (cytosol)
   Genes: ERR2221247.contigs.RAST.CDS.5092

42. ketol-acid reductoisomerase (2,3-dihydroxy-3-methylbutanoate), EC 1.1.1.86
   (R)-2,3-Dihydroxy-3-methylbutanoate + NADP+ <-> 2-Oxo-3-hydroxyisovalerate + H+ + NADPH  (cytosol)
   Genes: ERR2221247.contigs.RAST.CDS.5092

43. 2-Methylacetyl-CoA thiolase, EC 2.3.1.16
   2-methylacetoacetyl-CoA(4-) + CoA -> Acetyl-CoA + Propanoyl-CoA  (cytosol)
   Genes: ERR2221247.contigs.RAST.CDS.3908 or ERR2221247.contigs.RAST.CDS.4804 or ERR2221247.contigs.RAST.CDS.5868 or ERR2221247.contigs.RAST.CDS.1441 or ERR2221247.contigs.RAST.CDS.6286 or ERR2221247.contigs.RAST.CDS.372 or ERR2221247.contigs.RAST.CDS.2020 or ERR2221247.contigs.RAST.CDS.6279 or ERR2221247.contigs.RAST.CDS.3912

44. methylmalonate-semialdehyde dehydrogenase (malonic semialdehyde), EC 1.2.1.27
   CoA + 3-oxopropanoate + NAD+ -> Acetyl-CoA + CO2 + NADH  (cytosol)
   Genes: ERR2221247.contigs.RAST.CDS.5291 or ERR2221247.contigs.RAST.CDS.2713

45. 3-oxoacid CoA-transferase (Succinyl-CoA: acetoacetate), EC 2.8.3.5
   Acetoacetate + Succinyl-CoA -> Acetoacetyl-CoA + Succinate  (cytosol)